Organism: Erigeron canadensis
Source: MapMan bin assignment (PLAZA 5.0)

Genes assigned to this bin (1):
- ECA236G0997

MapMan bin: Cell cycle organisation > DNA replication > initiation > auxiliary factor (CDC45)
Identifier: 13.2.2.1
Parent bin: Cell cycle organisation > DNA replication > initiation
